Pyrimidine metabolism - Thioalkalivibrio sulfidiphilus
KEGG pathway tgr00240
Organism: Thioalkalivibrio sulfidiphilus (Prokaryotes > Bacteria > other Gammaproteobacteria > Thioalkalivibrio)
The steps and any description are KEGG's general ones. This genome's genes are matched to them by orthology.
Class: Metabolism > Nucleotide metabolism

[Pyrimidine deoxyribonucleotide biosynthesis, UDP => dTTP (module M00938, complete in this genome)]
1) UDP => dUDP. dUDP + Thioredoxin disulfide + H2O <=> Thioredoxin + UDP (R02018, EC 1.17.4.1). Catalysed by ribonucleoside-diphosphate reductase alpha chain: Tgr7_2615, Tgr7_2673; ribonucleoside-diphosphate reductase beta chain: Tgr7_2614.
2) dUDP <=> dUTP. ATP + dUDP <=> ADP + dUTP (R02331, EC 2.7.4.6). Catalysed by nucleoside-diphosphate kinase: Tgr7_2052.
3) dUTP => dUMP. dUTP + H2O <=> dUMP + Diphosphate (R02100, EC 3.6.1.23). Catalysed by dUTP diphosphatase: Tgr7_0103.
4) dUMP => dTMP. dUMP + 5,10-Methylenetetrahydrofolate <=> Dihydrofolate + dTMP (R02101, EC 2.1.1.45). Catalysed by thymidylate synthase: Tgr7_2747.
5) dTMP => dTDP. ATP + dTMP <=> ADP + dTDP (R02094, EC 2.7.4.9). Catalysed by dTMP kinase: Tgr7_1829.
6) dTDP <=> dTTP. ATP + dTDP <=> ADP + dTTP (R02093, EC 2.7.4.6). Catalysed by nucleoside-diphosphate kinase: Tgr7_2052.

[Pyrimidine ribonucleotide biosynthesis, UMP => UDP/UTP,CDP/CTP (module M00052, complete in this genome)]
1) UMP <=> UDP. ATP + UMP <=> ADP + UDP (R00158, EC 2.7.4.22). Catalysed by uridylate kinase: Tgr7_1161.
2) UDP <=> UTP. ATP + UDP <=> ADP + UTP (R00156, EC 2.7.4.6). Catalysed by nucleoside-diphosphate kinase: Tgr7_2052.
3) UTP => CTP. ATP + UTP + Ammonia <=> ADP + Orthophosphate + CTP (R00571, EC 6.3.4.2). Catalysed by CTP synthase: Tgr7_1182. Alternatively: ATP + UTP + L-Glutamine + H2O <=> ADP + Orthophosphate + CTP + L-Glutamate (R00573, EC 6.3.4.2). Catalysed by CTP synthase: Tgr7_1182.
4) CTP <=> CDP. ATP + CDP <=> ADP + CTP (R00570, EC 2.7.4.6). Catalysed by nucleoside-diphosphate kinase: Tgr7_2052.

[Deoxyribonucleotide biosynthesis, ADP/GDP/CDP/UDP => dATP/dGTP/dCTP/dUTP (module M00053, complete in this genome)]
1) ADP => dADP. dADP + Thioredoxin disulfide + H2O <=> Thioredoxin + ADP (R02017, EC 1.17.4.1). Catalysed by ribonucleoside-diphosphate reductase alpha chain: Tgr7_2615, Tgr7_2673; ribonucleoside-diphosphate reductase beta chain: Tgr7_2614.
2) dADP => dATP. ATP + dADP <=> ADP + dATP (R01137, EC 2.7.4.6). Catalysed by nucleoside-diphosphate kinase: Tgr7_2052.
3) New starting compound: GDP => dGDP. dGDP + Thioredoxin disulfide + H2O <=> GDP + Thioredoxin (R02019, EC 1.17.4.1). Catalysed by ribonucleoside-diphosphate reductase alpha chain: Tgr7_2615, Tgr7_2673; ribonucleoside-diphosphate reductase beta chain: Tgr7_2614.
4) dGDP => dGTP. ATP + dGDP <=> ADP + dGTP (R01857, EC 2.7.4.6). Catalysed by nucleoside-diphosphate kinase: Tgr7_2052.
5) New starting compound: CDP => dCDP. dCDP + Thioredoxin disulfide + H2O <=> Thioredoxin + CDP (R02024, EC 1.17.4.1). Catalysed by ribonucleoside-diphosphate reductase alpha chain: Tgr7_2615, Tgr7_2673; ribonucleoside-diphosphate reductase beta chain: Tgr7_2614.
6) dCDP <=> dCTP. ATP + dCDP <=> ADP + dCTP (R02326, EC 2.7.4.6). Catalysed by nucleoside-diphosphate kinase: Tgr7_2052.
7) New starting compound: UDP => dUDP. Reaction R02018 (Tgr7_2615, Tgr7_2673, Tgr7_2614), as in step 1 of module M00938.
8) dUDP <=> dUTP. Reaction R02331 (Tgr7_2052), as in step 2 of module M00938.

[De novo pyrimidine biosynthesis, glutamine (+ PRPP) => UMP (module M00051, partly present)]
1) L-Glutamine => Carbamoyl phosphate. 2 ATP + L-Glutamine + HCO3- + H2O <=> 2 ADP + Orthophosphate + L-Glutamate + Carbamoyl phosphate (R00575, EC 6.3.5.5). Catalysed by carbamoyl-phosphate synthase large subunit: Tgr7_0977; carbamoyl-phosphate synthase small subunit: Tgr7_0975.
2) Carbamoyl phosphate => N-Carbamoyl-L-aspartate. Carbamoyl phosphate + L-Aspartate <=> Orthophosphate + N-Carbamoyl-L-aspartate (R01397, EC 2.1.3.2). Catalysed by aspartate carbamoyltransferase catalytic subunit: Tgr7_0184, Tgr7_2913.
3) N-Carbamoyl-L-aspartate <=> (S)-Dihydroorotate. (S)-Dihydroorotate + H2O <=> N-Carbamoyl-L-aspartate (R01993, EC 3.5.2.3). Catalysed by dihydroorotase: Tgr7_2457, Tgr7_2914.
4) (S)-Dihydroorotate <=> Orotate. (S)-Dihydroorotate + NAD+ <=> Orotate + H+ + NADH (R01869, EC 1.3.1.14). Catalysed by dihydroorotate dehydrogenase electron transfer subunit: Tgr7_2915; dihydroorotate dehydrogenase (NAD+) catalytic subunit: Tgr7_3279.
5) Orotate + 5-Phospho-alpha-D-ribose 1-diphosphate <=> Orotidine 5'-phosphate. Orotidine 5'-phosphate + Diphosphate <=> Orotate + 5-Phospho-alpha-D-ribose 1-diphosphate (R01870, EC 2.4.2.10). Catalysed by orotate phosphoribosyltransferase: Tgr7_0108.
6) Orotidine 5'-phosphate => UMP. Orotidine 5'-phosphate <=> UMP + CO2 (R00965, EC 4.1.1.23). Catalysed by orotidine-5'-phosphate decarboxylase: Tgr7_1547.

[Further reactions]
- 3-Ureidopropionate => beta-Alanine. 3-Ureidopropionate + H2O <=> beta-Alanine + CO2 + Ammonia (R00905, EC 3.5.1.6). Catalysed by beta-ureidopropionase / N-carbamoyl-L-amino-acid hydrolase: Tgr7_0180.
- (R)-3-Ureidoisobutyrate => (R)-3-Amino-2-methylpropanoate. (R)-3-Ureidoisobutyrate + H2O <=> (R)-3-Amino-2-methylpropanoate + CO2 + Ammonia (R04666, EC 3.5.1.6). Catalysed by beta-ureidopropionase / N-carbamoyl-L-amino-acid hydrolase: Tgr7_0180.
- Uracil => UMP. UMP + Diphosphate <=> Uracil + 5-Phospho-alpha-D-ribose 1-diphosphate (R00966, EC 2.4.2.9). Catalysed by pyrimidine operon attenuation protein / uracil phosphoribosyltransferase: Tgr7_2912.
- UMP => Uridine. UMP + H2O <=> Uridine + Orthophosphate (R00963, EC 3.1.3.5). Catalysed by 5'/3'-nucleotidase: Tgr7_1432; 5'-nucleotidase / UDP-sugar diphosphatase: Tgr7_2431.
- Uridine <=> Uracil. Uridine + Orthophosphate <=> Uracil + alpha-D-Ribose 1-phosphate (R01876, EC 2.4.2.2). Catalysed by purine/pyrimidine-nucleoside phosphorylase: Tgr7_0015.
- dUMP => dUDP. ATP + dUMP <=> ADP + dUDP (R02098, EC 2.7.4.9). Catalysed by dTMP kinase: Tgr7_1829.
- dUMP => Deoxyuridine. dUMP + H2O <=> Deoxyuridine + Orthophosphate (R02102, EC 3.1.3.5). Catalysed by 5'/3'-nucleotidase: Tgr7_1432; 5'-nucleotidase / UDP-sugar diphosphatase: Tgr7_2431.
- dTMP => Thymidine. dTMP + H2O <=> Thymidine + Orthophosphate (R01569, EC 3.1.3.5). Catalysed by 5'/3'-nucleotidase: Tgr7_1432; 5'-nucleotidase / UDP-sugar diphosphatase: Tgr7_2431.
- Thymidine <=> Thymine + 2-Deoxy-D-ribose 1-phosphate. Thymidine + Orthophosphate <=> Thymine + 2-Deoxy-D-ribose 1-phosphate (R01570, EC 2.4.2.2). Catalysed by purine/pyrimidine-nucleoside phosphorylase: Tgr7_0015.
- dTTP => dTMP. dTTP + H2O <=> dTMP + Diphosphate (R11323, EC 3.6.1.9, 3.6.1.-). Catalysed by nucleoside triphosphate diphosphatase: Tgr7_2504; nucleoside triphosphate pyrophosphatase: Tgr7_2272.
- UTP => UMP. UTP + H2O <=> UMP + Diphosphate (R00662, EC 3.6.1.9, 3.6.1.-). Catalysed by nucleoside triphosphate diphosphatase: Tgr7_2504; nucleoside triphosphate pyrophosphatase: Tgr7_2272.
- CTP => CMP. CTP + H2O <=> CMP + Diphosphate (R00515, EC 3.6.1.9, 3.6.1.-). Catalysed by nucleoside triphosphate diphosphatase: Tgr7_2504; nucleoside triphosphate pyrophosphatase: Tgr7_2272.
- Cytosine <=> Cytidine. Cytidine + Orthophosphate <=> Cytosine + alpha-D-Ribose 1-phosphate (R02296, EC 2.4.2.2). Catalysed by purine/pyrimidine-nucleoside phosphorylase: Tgr7_0015.
- CMP => Cytidine. CMP + H2O <=> Cytidine + Orthophosphate (R00511, EC 3.1.3.5). Catalysed by 5'/3'-nucleotidase: Tgr7_1432; 5'-nucleotidase / UDP-sugar diphosphatase: Tgr7_2431.
- CMP <=> CDP. ATP + CMP <=> ADP + CDP (R00512, EC 2.7.4.25). Catalysed by CMP/dCMP kinase: Tgr7_1542.
- dCTP => dCMP. dCTP + H2O <=> dCMP + Diphosphate (R01668, EC 3.6.1.12). Catalysed by dCTP diphosphatase: Tgr7_0591.
- dCMP => Deoxycytidine. dCMP + H2O <=> Deoxycytidine + Orthophosphate (R01664, EC 3.1.3.5). Catalysed by 5'/3'-nucleotidase: Tgr7_1432; 5'-nucleotidase / UDP-sugar diphosphatase: Tgr7_2431.
- dCMP <=> dCDP. ATP + dCMP <=> ADP + dCDP (R01665, EC 2.7.4.25). Catalysed by CMP/dCMP kinase: Tgr7_1542.
- 2'-Deoxy-5-hydroxymethylcytidine-5'-diphosphate => 2'-Deoxy-5-hydroxymethylcytidine-5'-triphosphate. 2'-Deoxy-5-hydroxymethylcytidine-5'-diphosphate + ATP <=> 2'-Deoxy-5-hydroxymethylcytidine-5'-triphosphate + ADP (R00139, EC 2.7.4.6). Catalysed by nucleoside-diphosphate kinase: Tgr7_2052.
- dCTP => dUTP. dCTP + H2O <=> dUTP + Ammonia (R02325, EC 3.5.4.13). Catalysed by dCTP deaminase: Tgr7_2620.
- 3'-UMP => Uridine. 3'-UMP + H2O <=> Uridine + Orthophosphate (R01877, EC 3.1.3.6). Catalysed by 5'/3'-nucleotidase: Tgr7_1432.
- 3'-CMP => Cytidine. 3'-CMP + H2O <=> Cytidine + Orthophosphate (R02370, EC 3.1.3.6). Catalysed by 5'/3'-nucleotidase: Tgr7_1432.

[Modules complete in this genome]
- Pyrimidine ribonucleotide biosynthesis, UMP => UDP/UTP,CDP/CTP (M00052)
- Deoxyribonucleotide biosynthesis, ADP/GDP/CDP/UDP => dATP/dGTP/dCTP/dUTP (M00053)
- Pyrimidine deoxyribonucleotide biosynthesis, UDP => dTTP (M00938)
